# Solute transport > carrier-mediated transport > CDF superfamily > CDF family

Organism: Asparagus officinalis
Source: MapMan bin assignment (PLAZA 5.0)

Solute transport > carrier-mediated transport > CDF superfamily > CDF family > iron/zinc cation transporter (Fe/Zn-CDF) (1):
evm.TU.AsparagusV1_Unassigned.691.V1.1

Solute transport > carrier-mediated transport > CDF superfamily > CDF family > manganese cation transporter (Mn-CDF) (4):
- evm.TU.AsparagusV1_01.2999.V1.1
- evm.TU.AsparagusV1_02.190.V1.1
- evm.TU.AsparagusV1_03.1273.V1.1
- evm.TU.AsparagusV1_08.3462.V1.1

Solute transport > carrier-mediated transport > CDF superfamily > CDF family > zinc cation transporter (Zn-CDF) (3):
evm.TU.AsparagusV1_01.1044.V1.1, evm.TU.AsparagusV1_08.1557.V1.1, evm.TU.AsparagusV1_02.275.V1.1

Solute transport > carrier-mediated transport > CDF superfamily > CDF family > metal cation transporter (2):
evm.TU.AsparagusV1_05.2416.V1.1, evm.TU.AsparagusV1_01.642.V1.1

Identifier: 24.2.9.2
Parent bin: Solute transport > carrier-mediated transport > CDF superfamily
Child terms with annotated genes: Solute transport > carrier-mediated transport > CDF superfamily > CDF family > iron/zinc cation transporter (Fe/Zn-CDF) (1); Solute transport > carrier-mediated transport > CDF superfamily > CDF family > manganese cation transporter (Mn-CDF) (4); Solute transport > carrier-mediated transport > CDF superfamily > CDF family > zinc cation transporter (Zn-CDF) (3); Solute transport > carrier-mediated transport > CDF superfamily > CDF family > metal cation transporter (2)
